Ubiquinone biosynthesis in Aspergillus bertholletiae

Class: Cofactor biosynthesis. Proteins placed by automatic annotation (unreviewed entries).

Member: 2-methoxy-6-polyprenyl-1,4-benzoquinol methylase (EC 2.1.1.201). Genes: COQ5 (BDV26DRAFT_269409, A0A5N7B0P7)
  a 2-methoxy-6-(all-trans-polyprenyl)benzene-1,4-diol + S-adenosyl-L-methionine = a 5-methoxy-2-methyl-3-(all-trans-polyprenyl)benzene-1,4-diol + S-adenosyl-L-homocysteine + H(+) [RHEA:28286]
Member: 3-demethylubiquinol 3-O-methyltransferase (EC 2.1.1.64); polyprenyldihydroxybenzoate methyltransferase (EC 2.1.1.114). Genes: COQ3 (BDV26DRAFT_274115, A0A5N7ARF7)
  a 3-demethylubiquinol + S-adenosyl-L-methionine = a ubiquinol + S-adenosyl-L-homocysteine + H(+) [RHEA:44380]
  a 3-demethylubiquinone + S-adenosyl-L-methionine = a ubiquinone + S-adenosyl-L-homocysteine [RHEA:81215]
  a 3,4-dihydroxy-5-(all-trans-polyprenyl)benzoate + S-adenosyl-L-methionine = a 4-hydroxy-3-methoxy-5-(all-trans-polyprenyl)benzoate + S-adenosyl-L-homocysteine + H(+) [RHEA:44452]
Member: 4-hydroxybenzoate polyprenyltransferase (EC 2.5.1.39). Genes: BDV26DRAFT_265405 (A0A5N7B321), BDV26DRAFT_289389 (A0A5N7BIJ9)
  an all-trans-polyprenyl diphosphate + 4-hydroxybenzoate = a 4-hydroxy-3-(all-trans-polyprenyl)benzoate + diphosphate [RHEA:44504]
Member: 3-demethoxyubiquinol 3-hydroxylase (EC 1.14.99.60). Genes: COQ7 (BDV26DRAFT_46761, A0A5N7AWP8)
  a 5-methoxy-2-methyl-3-(all-trans-polyprenyl)benzene-1,4-diol + AH2 + O2 = a 3-demethylubiquinol + A + H2O [RHEA:50908]
Member: 4-hydroxy-3-methoxy-5-polyprenylbenzoate decarboxylase (EC 4.1.1.130). Genes: COQ4 (BDV26DRAFT_260028, A0A5N7BBT8)
  a 4-hydroxy-3-methoxy-5-(all-trans-polyprenyl)benzoate + H(+) = a 2-methoxy-6-(all-trans-polyprenyl)phenol + CO2 [RHEA:81179]
Member: 2-methoxy-6-polyprenylphenol 4-hydroxylase (EC 1.14.15.46); 4-hydroxy-3-polyprenylbenzoate 5-hydroxylase (EC 1.14.15.45). Genes: COQ6 (BDV26DRAFT_251183, A0A5N7BPF0)
  a 2-methoxy-6-(all-trans-polyprenyl)phenol + 2 reduced [2Fe-2S]-[ferredoxin] + O2 + 2 H(+) = a 2-methoxy-6-(all-trans-polyprenyl)benzene-1,4-diol + 2 oxidized [2Fe-2S]-[ferredoxin] + H2O [RHEA:81183]
  a 4-hydroxy-3-(all-trans-polyprenyl)benzoate + 2 reduced [2Fe-2S]-[ferredoxin] + O2 + 2 H(+) = a 3,4-dihydroxy-5-(all-trans-polyprenyl)benzoate + 2 oxidized [2Fe-2S]-[ferredoxin] + H2O [RHEA:81195]
Other members. Genes: BDV26DRAFT_258881 (A0A5N7BD00)
